Organism: Zea mays
Source: MapMan bin assignment (PLAZA 5.0)

Genes assigned to this bin (3):
- LOC100381766 (vacuolar proton ATPase a3)
- LOC103636525 (V-type proton ATPase subunit a1)
- LOC103639351 (V-type proton ATPase subunit a3)

MapMan bin: Solute transport > primary active transport > V-type ATPase complex > membrane V0 subcomplex > subunit a
Identifier: 24.1.1.1.1
Parent bin: Solute transport > primary active transport > V-type ATPase complex > membrane V0 subcomplex
